A KEGG organism pathway
Organism: Dyella jiangningensis (Prokaryotes > Bacteria > other Gammaproteobacteria > Dyella)
The steps and any description are KEGG's general ones. This genome's genes are matched to them by orthology.

## Genes
* CH75_04005: DNA mismatch repair protein MutS [K03555]
* mutL (CH75_04250): DNA mismatch repair protein [K03572]
* uvrD (CH75_22210): DNA-dependent helicase II [K03657; EC 5.6.2.4]
* sbcB (CH75_06865): exonuclease I [K01141; EC 3.1.11.1]
* CH75_10600: exodeoxyribonuclease VII large subunit [K03601; EC 3.1.11.6]
* CH75_14275: exodeoxyribonuclease VII small subunit [K03602; EC 3.1.11.6]
* CH75_06695: ssDNA exonuclease RecJ [K07462; EC 3.1.-.-]
* CH75_16315: single-stranded DNA-binding protein [K03111]
* CH75_14255: DNA polymerase III subunit alpha [K02337; EC 2.7.7.7]
* CH75_20325: DNA polymerase III subunit beta [K02338; EC 2.7.7.7]
* CH75_05235: DNA polymerase III subunit gamma/tau [K02343; EC 2.7.7.7]
* CH75_03120: DNA polymerase III subunit delta [K02340; EC 2.7.7.7]
* CH75_05350: DNA polymerase III subunit delta' [K02341; EC 2.7.7.7]
* CH75_10905: DNA polymerase III subunit epsilon [K02342; EC 2.7.7.7]
* CH75_24520: DNA polymerase III subunit chi [K02339; EC 2.7.7.7]
* CH75_01440: DNA polymerase III subunit chi [K02339; EC 2.7.7.7]
* CH75_07225: NAD-dependent DNA ligase LigA [K01972; EC 6.5.1.2]

This pathway is Mismatch repair - Dyella jiangningensis.
KEGG pathway dji03430
Class: Genetic Information Processing > Replication and repair
